AGORA2 Bifidobacterium asteroides DSM 20089: Reactions with no subsystem
Organism: Bifidobacterium asteroides DSM 20089
11 reactions and 12 genes.

reaction | equation | compartment | EC | gene rule | PMID
ATP synthase (four protons for one ATP) | ADP [cytosol] + 4 H+ [extracellular space] + phosphate [cytosol] → ATP [cytosol] + H2O [cytosol] + 3 H+ [cytosol] | several | 3.6.3.14 | atpD and unknown genes and BA20089_RS06705 and unknown gene and atpA and BA20089_RS06715 and BA20089_RS06725 | -
cytochrome-c oxidase (2 protons) | 2 Ferrocytochrome C + 2 H+ + 0.5 O2 → 2 Ferricytochrome c + H2O | cytosol | 1.9.3.1 | BA20089_RS04775 | -
cytochrome-c oxidase (H+/e- = 2) | 2 Ferrocytochrome C [cytosol] + 6 H+ [cytosol] + 0.5 O2 [cytosol] → 2 Ferricytochrome c [cytosol] + H2O [cytosol] + 4 H+ [extracellular space] | several | 1.9.3.1 | unknown gene and BA20089_RS04775 and unknown genes | -
cytochrome oxidase bd (ubiquinol-8: 2 protons) | 2 H+ [cytosol] + 0.5 O2 [cytosol] + Ubiquinol-8 [cytosol] → H2O [cytosol] + 2 H+ [extracellular space] + Ubiquinone-8 [cytosol] | several | 1.10.3.14 | (cydB and BA20089_RS00730) or (unknown gene and BA20089_RS00720 and cydC and unknown genes | -
ferredoxin oxidoreductase | Reduced ferredoxin + NADP+ ⇌ Oxidized ferredoxin + H+ + NADPH | cytosol | 1.18.1.2 | BA20089_RS08380 | -
hydrogenase (ubiquinone-8: 2 protons) | Hydrogen [cytosol] + 2 H+ [cytosol] + Ubiquinone-8 [cytosol] → 2 H+ [extracellular space] + Ubiquinol-8 [cytosol] | several | 1.12.99.6 | unknown genes and BA20089_RS00730 and unknown genes | -
NADH dehydrogenase (ubiquinone-8 ) | H+ + NADH + Ubiquinone-8 → NAD+ + Ubiquinol-8 | cytosol | 1.6.5.3 | BA20089_RS00705 | -
NADH dehydrogenase (demethylmenaquinone-8 & 0 protons) | 2-Demethylmenaquinone 8 + H+ + NADH → 2-Demethylmenaquinol 8 + NAD+ | cytosol | 1.6.5.3 | BA20089_RS00705 | -
cytochrome oxidase bd (menaquinol-8: 2 protons) | 2 H+ [cytosol] + Menaquinol 8 [cytosol] + 0.5 O2 [cytosol] → H2O [cytosol] + 2 H+ [extracellular space] + Menaquinone 8 [cytosol] | several | 1.10.3.12 | BA20089_RS00730 or cydB | -
NADH dehydrogenase (menaquinone-8 & 0 protons) | H+ + Menaquinone 8 + NADH → Menaquinol 8 + NAD+ | cytosol | 1.6.5.3 | BA20089_RS00705 | -
bio1 | 0.0079397 10-Formyltetrahydrofolate + 0.0079397 2-Demethylmenaquinone 8 + 0.0079397 5-Methyltetrahydrofolate + 0.0079397 acyl carrier protein + 0.0018061 Peptidoglycan polymer (n subunits) + 0.0079397 Adenosylcobalamin + 0.0018061 Anteisoheptadecanoyllipoteichoic acid (n=24), linked, unsubstituted + 0.0018061 Anteisoheptadecanoyllipoteichoic acid (n=24), linked, N-acetyl-D-glucosamine + 0.0018061 Anteisoheptadecanoyllipoteichoic acid (n=24), linked, D-alanine substituted + 0.0018061 Anteisoheptadecanoyllipoteichoic acid (n=24), linked, glucose substituted + 0.26756 L-alanine + 0.0079397 S-Adenosyl-L-methionine + 0.1934 L-arginine + 0.14833 L-asparagine + 0.14833 L-aspartate + 41.2914 ATP + 0.0079397 calcium(2+) + 0.0079397 Chloride + 0.0085871 cardiolipin (tetraoctadecanoyl, n-C18:0) + 0.0085871 cardiolipin (14-methyl-hexadecanoyl, anteiso-C17) + 0.0085871 cardiolipin (15-methyl-hexadecanoyl, iso-C17) + 0.0079397 CoA + 0.0079397 Co2+ + 0.026124 CTP + 0.0079397 Cu2+ + 0.056954 L-cysteine + 0.010748 dATP + 0.016122 dCTP + 0.016122 dGTP + DNA replication + 0.010748 dTTP + 0.0079397 FAD + 0.0079397 Fe2+ + 0.0079397 Fe3+ + 0.261 L-glutamine + 0.261 L-glutamate + 0.40933 Glycine + 0.0018061 glycerol teichoic acid (n=45), linked, unsubstituted + 0.0018061 glycerol teichoic acid (n=45), linked, D-ala substituted + 0.0018061 glycerol teichoic acid (n=45), linked, glucose substituted + 0.0079397 Reduced glutathione + 0.042403 GTP + 41.257 H+ + 0.081948 L-histidine + 0.0018061 Isoheptadecanoyllipoteichoic acid (n=24), linked, unsubstituted + 0.0018061 Isoheptadecanoyllipoteichoic acid (n=24), linked, N-acetyl-D-glucosamine + 0.0018061 Isoheptadecanoyllipoteichoic acid (n=24), linked, D-alanine substituted + 0.0018061 Isoheptadecanoyllipoteichoic acid (n=24), linked, glucose substituted + 0.27043 L-isoleucine + 0.0079397 potassium + 0.34746 L-leucine + 0.3237 L-lysine + 0.1135 L-methionine + 0.0079397 magnesium + 0.0079397 Mn2+ + 0.0079397 Menaquinone 8 + 0.0079397 NAD+ + 0.0079397 NADP+ + 0.0085871 phosphatidylethanolamine (dioctadecanoyl, n-C18:0) + 0.0085871 Phosphatidylethanolamine (14-methyl-hexadecanoyl, anteiso-C17) + 0.0085871 Phosphatidylethanolamine (15-methyl-hexadecanoyl, iso-C17) + 0.0085871 Phosphatidylglycerol (dioctadecanoyl, n-C18:0) + 0.0085871 Phosphatidylglycerol (14-methyl-hexadecanoyl, anteiso-C17) + 0.0085871 Phosphatidylglycerol (15-methyl-hexadecanoyl, iso-C17) + 0.17619 L-phenylalanine + 0.0079397 Protoheme + 0.16103 L-proline + Protein biosynthesis + 0.0079397 Putrescine + 0.0079397 Pyridoxal 5-phosphate + 0.0079397 Ubiquinone-8 + 0.0079397 Riboflavin + RNA transcription + 0.21675 L-serine + 0.0079397 Siroheme + 0.0079397 sulfate + 0.0079397 Spermidine + 0.0018061 Stearoyllipoteichoic acid (n=24), linked, unsubstituted + 0.0018061 Stearoyllipoteichoic acid (n=24), linked, N-acetyl-D-glucosamine + 0.0018061 Stearoyllipoteichoic acid (n=24), linked, D-alanine substituted + 0.0018061 Stearoyllipoteichoic acid (n=24), linked, glucose substituted + 0.0018061 minor teichoic acid (acetylgalactosamine glucose phosphate, n=30) + 0.0079397 5,6,7,8-Tetrahydrofolate + 0.0079397 Thiamine diphosphate + 0.18684 L-threonine + 0.054496 L-tryptophan + 0.11104 L-tyrosine + 0.0018061 Undecaprenyl diphosphate + 0.028225 UTP + 0.30772 L-valine + 0.0079397 Zinc → 0.0072242 Peptidoglycan polymer (n-1 subunits) + 41.257 ADP + 0.0079397 apoprotein + Produced biomass + 0.0079397 Cobinamide + 0.0079397 5,6-Dimethylbenzimidazole + 45.354 H2O + 41.2491 phosphate + 0.18489 Diphosphate | cytosol | - | - | -

Genes: atpD, BA20089_RS06705, atpA, BA20089_RS06715, BA20089_RS06725, BA20089_RS04775, cydB, BA20089_RS00730, BA20089_RS00720, cydC, BA20089_RS08380, BA20089_RS00705